DNA replication in Streptomyces regalis

Class: Genetic information processing. Proteins placed by automatic annotation (unreviewed entries).

Member: ribonucleoside-diphosphate reductase (EC 1.17.4.1). Genes: ADL12_26685 (A0A101JNX7), ADL12_26680 (A0A101JNZ8)
  a 2'-deoxyribonucleoside 5'-diphosphate + [thioredoxin]-disulfide + H2O = a ribonucleoside 5'-diphosphate + [thioredoxin]-dithiol [RHEA:23252]
